Organism: Rhodocyclaceae bacterium Thauera-like, genome GCA_002863805.1 (Betaproteobacteria); 10 of 11 orthologous groups of one pathway present.

- MurA, UDP-N-acetylglucosamine enolpyruvyl transferase (COG0766; EC 2.5.1.7): B4966_11690 (AUM00756.1, 418 aa)
  phosphoenolpyruvate + UDP-N-acetyl-alpha-D-glucosamine = UDP-N-acetyl-3-O-(1-carboxyvinyl)-alpha-D-glucosamine + phosphate
- MurB, UDP-N-acetylmuramate dehydrogenase (COG0812; 1.3.1.98): B4966_14630 (AUM01640.1, 339 aa)
  UDP-N-acetyl-alpha-D-muramate + NADP(+) = UDP-N-acetyl-3-O-(1-carboxyvinyl)-alpha-D-glucosamine + NADPH + H(+)
- MurC, UDP-N-acetylmuramate-alanine ligase (COG0773; EC 6.3.2.8): B4966_12610 (AUM00905.1, 471 aa), B4966_12725 (AUM00926.1, 455 aa)
  UDP-N-acetyl-alpha-D-muramate + L-alanine + ATP = UDP-N-acetyl-alpha-D-muramoyl-L-alanine + ADP + phosphate + H(+)
- MurD, UDP-N-acetylmuramoylalanine-D-glutamate ligase (COG0771; EC 6.3.2.9): B4966_12625 (AUM00908.1, 465 aa)
  UDP-N-acetyl-alpha-D-muramoyl-L-alanine + D-glutamate + ATP = UDP-N-acetyl-alpha-D-muramoyl-L-alanyl-D-glutamate + ADP + phosphate + H(+)
- MurE, UDP-N-acetylmuramyl tripeptide synthase (COG0769; EC 6.3.2.13): B4966_00480 (AUL98810.1, 864 aa), B4966_00485 (AUM01366.1, 723 aa), B4966_12640 (AUM00911.1, 503 aa)
  UDP-N-acetyl-alpha-D-muramoyl-L-alanyl-D-glutamate + meso-2,6-diaminopimelate + ATP = UDP-N-acetyl-alpha-D-muramoyl-L-alanyl-gamma-D-glutamyl-meso-2,6-diaminopimelate + ADP + phosphate + H(+)
- MurF, UDP-N-acetylmuramyl pentapeptide synthase (COG0770; EC 6.3.2.10): B4966_12635 (AUM00910.1, 469 aa)
  UDP-N-acetyl-alpha-D-muramoyl-L-alanyl-gamma-D-glutamyl-L-lysine + D-alanyl-D-alanine + ATP = UDP-N-acetyl-alpha-D-muramoyl-L-alanyl-gamma-D-glutamyl-L-lysyl-D-alanyl-D-alanine + ADP + phosphate + H(+)
- Rfe, UDP-N-acetylmuramyl pentapeptide phosphotransferase/UDP-N-acetylglucosamine-1-phosphate transferase (COG0472; EC 2.7.8.13): B4966_12630 (AUM00909.1, 362 aa), B4966_12925 (AUM00964.1, 329 aa)
  UDP-N-acetyl-alpha-D-muramoyl-L-alanyl-gamma-D-glutamyl-L-lysyl-D-alanyl-D-alanine + di-trans,octa-cis-undecaprenyl phosphate = Mur2Ac(oyl-L-Ala-gamma-D-Glu-L-Lys-D-Ala-D-Ala)-di-trans,octa-cis-undecaprenyl diphosphate + UMP
- MurG, UDP-N-acetylglucosamine:LPS N-acetylglucosamine transferase (COG0707; EC 2.4.1.227): B4966_12615 (AUM00906.1, 355 aa)
  Mur2Ac(oyl-L-Ala-gamma-D-Glu-L-Lys-D-Ala-D-Ala)-di-trans,octa-cis-undecaprenyl diphosphate + UDP-N-acetyl-alpha-D-glucosamine = beta-D-GlcNAc-(1->4)-Mur2Ac(oyl-L-Ala-gamma-D-Glu-L-Lys-D-Ala-D-Ala)-di-trans,octa-cis-undecaprenyl diphosphate + UDP + H(+)
- DdlA, D-alanine-D-alanine ligase (COG1181; EC 6.3.2.4): B4966_00480 (AUL98810.1, 864 aa), B4966_00485 (AUM01366.1, 723 aa), B4966_12605 (AUM00904.1, 302 aa), B4966_14280 (AUM01191.1, 581 aa)
  2 D-alanine + ATP = D-alanyl-D-alanine + ADP + phosphate + H(+)
- Alr, Alanine racemase (COG0787; EC 5.1.1.1): B4966_13635 (AUM01076.1, 358 aa)
  L-alanine = D-alanine
Not found in this genome: MurI (COG0796)

Pathway or system: Mureine biosynthesis.
